(R,R)-butane-2,3-diol biosynthesis in Pseudoselenomonas ruminis

Class: Polyol metabolism. Proteins placed by automatic annotation (unreviewed entries).

Sub-pathway: (R,R)-butane-2,3-diol from pyruvate
Step 2 of 3: acetolactate decarboxylase (EC 4.1.1.5). Genes: budA (FZ040_00670, A0A5D6W8H2)
  (2S)-2-acetolactate + H(+) = (R)-acetoin + CO2 [RHEA:21580]
